Pathway: Cationic antimicrobial peptide (CAMP) resistance - Kushneria konosiri
KEGG pathway kus01503
Organism: Kushneria konosiri (Prokaryotes > Bacteria > other Gammaproteobacteria > Kushneria)
Projected from a reference pathway through KEGG orthologs, so not all of it need apply to this organism.
Class: Human Diseases > Drug resistance: antimicrobial

[Interactions and regulation (reference wiring, genes placed by orthology)]
  B9G99_04805 [acrA] binds B9G99_04810 [acrB]/B9G99_15165 [acrB].
  The complex of B9G99_04805 [acrA] + B9G99_04810 [acrB]/B9G99_15165 [acrB] binds B9G99_01770 [tolC].
  B9G99_02665 [lpxA] activates KDO2-lipid A.

[Genes]
  B9G99_12785: hypothetical protein [K06079]
  B9G99_02340: hypothetical protein [K06079]
  B9G99_01100: N-acetylmuramoyl-L-alanine amidase [K01448; EC 3.5.1.28]
  B9G99_14145: serine peptidase [K04771; EC 3.4.21.107]
  B9G99_07470: disulfide bond formation protein DsbA [K03673; EC 1.8.4.15]
  B9G99_05955: hypothetical protein [K03767; EC 5.2.1.8]
  B9G99_04805: hypothetical protein [K03585]
  B9G99_04810: hypothetical protein [K18138]
  B9G99_15165: hydrophobe/amphiphile efflux-1 family RND transporter [K18138]
  B9G99_01770: type I secretion protein TolC [K12340]
  B9G99_02665: acyl-[acyl-carrier-protein]--UDP-N-acetylglucosamine O-acyltransferase [K00677; EC 2.3.1.129]
  B9G99_11395: hypothetical protein [K14205; EC 2.3.2.3]
